EMBL GEMs Acetobacter pasteurianus subsp ascendens LMG 1590: Fatty Acid Degradation
Organism: Acetobacter pasteurianus subsp ascendens LMG 1590
3 reactions and 2 genes.
The model file names no subsystems; reactions are grouped by the subsystem or pathway that their identifiers have in BiGG, VMH, KEGG or MetaCyc, so a group may be only a fragment of its pathway.

1. Acyl-CoA dehydrogenase (butanoyl-CoA) (ACOAD1), EC 1.3.99.2
   Crotonoyl-CoA + H+ + NADH → Butanoyl-CoA + NAD+  (cytosol)
   Genes: WP_070323130.1

2. Acyl-CoA dehydrogenase (hexanoyl-CoA) (ACOAD2), EC 1.3.1.44
   H+ + Trans-Hex-2-enoyl-CoA + NADH → Hexanoyl-CoA (n-C6:0CoA) + NAD+  (cytosol)
   Genes: WP_070323130.1

3. Fatty acid  CoA ligase  tetradecanoate (FACOAL140)
   ATP + CoA + Tetradecanoate (n-C14:0) → AMP + Diphosphate + Tetradecanoyl-CoA (n-C14:0CoA)  (cytosol)
   Genes: WP_070323265.1

Genes: WP_070323130.1, WP_070323265.1